One subsystem of ecModel (Yeast-Species-GEMs, ec_Komagataella_pastoris_GEM), a genome-scale metabolic model of Komagataella pastoris (genes given as their S. cerevisiae orthologs): 21 reactions and 9 genes.

1. alpha-glucosidase (No1)
   H2O + maltose + 2.0276e-06 prot_Q08295 -> 2 D-glucose  (cytoplasm)
   Genes: IMA2 [YOL157C]

2. hexokinase (D-glucose:ATP) (arm)
   ATP + D-glucose -> pmet_r_0534  (cytoplasm)
   Genes: EMI2 [YDR516C] or HXK2 [YGL253W]

3. hexokinase (D-glucose:ATP) (No1)
   pmet_r_0534 + 1.8618e-07 prot_Q04409 -> ADP + D-glucose 6-phosphate + H+  (cytoplasm)
   Genes: EMI2 [YDR516C]

4. phosphoglucomutase (No1)
   D-glucose 6-phosphate + 6.9793e-07 prot_P33401 -> D-glucose 1-phosphate  (cytoplasm)
   Genes: PGM1 [YKL127W]

5. UTP-glucose-1-phosphate uridylyltransferase (No1)
   D-glucose 1-phosphate + H+ + UTP + 2.9728e-06 prot_P32861 -> diphosphate + UDP-D-glucose  (cytoplasm)
   Genes: UGP1 [YKL035W]

6. UDPglucose 4-epimerase (No1)
   UDP-D-glucose + 1.6835e-08 prot_P04397 -> UDP-D-galactose  (cytoplasm)
   Genes: GAL10 [YBR019C]

7. UDP-alpha-D-galactose:myo-inositol 3-alpha-D-galactosyltransferase;UDP-galactose:myo-inositol 1-alpha-D-galactosyltransferase, EC 2.4.1.123
   myo-inositol + UDP-D-galactose -> H+ + UDP + alpha-D-galactosyl-(1->3)-1D-myo-inositol  (cytoplasm)
   Genes: PAS_chr3_0231

8. UDPglucose 4-epimerase (reversible) (No1)
   UDP-D-galactose + 1.6835e-08 prot_P04397 -> UDP-D-glucose  (cytoplasm)
   Genes: GAL10 [YBR019C]

9. UTP-glucose-1-phosphate uridylyltransferase (reversible) (No1)
   diphosphate + UDP-D-glucose + 4.3745e-05 prot_P32861 -> D-glucose 1-phosphate + H+ + UTP  (cytoplasm)
   Genes: UGP1 [YKL035W]

10. phosphoglucomutase (reversible) (No1)
   D-glucose 1-phosphate + 6.9793e-07 prot_P33401 -> D-glucose 6-phosphate  (cytoplasm)
   Genes: PGM1 [YKL127W]

11. hexokinase (D-glucose:ATP) (No2)
   5.7475e-07 prot_P04807 + pmet_r_0534 -> ADP + D-glucose 6-phosphate + H+  (cytoplasm)
   Genes: HXK2 [YGL253W]

12. hexokinase (D-fructose:ATP) (No1)
   ATP + D-fructose + 4.4587e-06 prot_P04807 -> ADP + D-fructose 6-phosphate + H+  (cytoplasm)
   Genes: HXK2 [YGL253W]

13. phosphofructokinase (No1)
   ATP + D-fructose 6-phosphate + 7.7809e-07 prot_P16861 -> ADP + D-fructose 1,6-bisphosphate + H+  (cytoplasm)
   Genes: PFK1 [YGR240C]

14. hexokinase (D-mannose:ATP) (No1)
   ATP + D-mannose + 4.4587e-06 prot_P04807 -> ADP + D-mannose 6-phosphate + H+  (cytoplasm)
   Genes: HXK2 [YGL253W]

15. phosphofructokinase (s7p) (No1)
   ATP + sedoheptulose 7-phosphate + 7.7809e-07 prot_P16861 -> ADP + H+ + sedoheptulose 1,7-bisphosphate  (cytoplasm)
   Genes: PFK1 [YGR240C]

16. phosphopentomutase (arm)
   alpha-D-ribose 1-phosphate(2-) -> pmet_r_0907  (cytoplasm)
   Genes: PGM1 [YKL127W] or PRM15 [YMR278W]

17. phosphopentomutase (No1)
   6.9793e-07 prot_P33401 + pmet_r_0907 -> ribose-5-phosphate  (cytoplasm)
   Genes: PGM1 [YKL127W]

18. phosphopentomutase (reversible) (arm)
   ribose-5-phosphate -> pmet_r_0907_REV  (cytoplasm)
   Genes: PGM1 [YKL127W] or PRM15 [YMR278W]

19. phosphopentomutase (reversible) (No1)
   6.9793e-07 prot_P33401 + pmet_r_0907_REV -> alpha-D-ribose 1-phosphate(2-)  (cytoplasm)
   Genes: PGM1 [YKL127W]

20. phosphopentomutase (reversible) (No2)
   1.6057e-06 prot_Q03262 + pmet_r_0907_REV -> alpha-D-ribose 1-phosphate(2-)  (cytoplasm)
   Genes: PRM15 [YMR278W]

21. phosphopentomutase (No2)
   pmet_r_0907 + 1.6057e-06 prot_Q03262 -> ribose-5-phosphate  (cytoplasm)
   Genes: PRM15 [YMR278W]

Genes: PAS_chr3_0231, IMA2, HXK2, EMI2, PFK1, PGM1, PRM15, GAL10, UGP1

Subsystem: Galactose metabolism